Gluconeogenesis in Chitinophaga costaii

Class: Carbohydrate biosynthesis. Proteins placed by automatic annotation (unreviewed entries).

Member: glucose-6-phosphate isomerase (EC 5.3.1.9). Genes: pgi (GA0116948_11371, A0A1C4FDI7)
  alpha-D-glucose 6-phosphate = beta-D-fructose 6-phosphate [RHEA:11816]
Member: triose-phosphate isomerase (EC 5.3.1.1). Genes: tpiA (GA0116948_10792, A0A1C4E4V5)
  D-glyceraldehyde 3-phosphate = dihydroxyacetone phosphate [RHEA:18585]
Member: phosphoenolpyruvate carboxykinase (ATP) (EC 4.1.1.49). Genes: pckA (GA0116948_103298, A0A1C4BXT2)
  oxaloacetate + ATP = phosphoenolpyruvate + ADP + CO2 [RHEA:18617]
